Pyridoxine 5'-phosphate biosynthesis in Nocardia mangyaensis

Class: Cofactor biosynthesis. Proteins placed by automatic annotation (unreviewed entries).

Sub-pathway: pyridoxine 5'-phosphate from D-erythrose 4-phosphate
Step 3 of 5: phosphoserine transaminase (EC 2.6.1.52). Genes: serC (BOX37_03140, A0A1J0VM93)
  4-(phosphooxy)-L-threonine + 2-oxoglutarate = (R)-3-hydroxy-2-oxo-4-phosphooxybutanoate + L-glutamate [RHEA:16573]
  O-phospho-L-serine + 2-oxoglutarate = 3-phosphooxypyruvate + L-glutamate [RHEA:14329]
